Organism: Pseudolabrys taiwanensis. Proteins placed by automatic annotation (unreviewed entries).

Sub-pathway: 4-methyl-5-(2-phosphoethyl)-thiazole from 5-(2-hydroxyethyl)-4-methylthiazole
Step 1 of 1: hydroxyethylthiazole kinase (EC 2.7.1.50). Genes: thiM (DW352_10975, A0A345ZVP1), thiM (DW352_00290, A0A346A3N6)
  5-(2-hydroxyethyl)-4-methylthiazole + ATP = 4-methyl-5-(2-phosphooxyethyl)-thiazole + ADP + H(+) [RHEA:24212]

Sub-pathway: thiamine diphosphate from thiamine phosphate
Step 1 of 1: thiamine-phosphate kinase (EC 2.7.4.16). Genes: thiL (DW352_06735, A0A345ZTJ3)
  thiamine phosphate + ATP = thiamine diphosphate + ADP [RHEA:15913]

Not placed at a step:
Member: phosphomethylpyrimidine synthase (EC 4.1.99.17). Genes: thiC (DW352_24090, A0A346A2D4)
  5-amino-1-(5-phospho-beta-D-ribosyl)imidazole + S-adenosyl-L-methionine = 4-amino-2-methyl-5-(phosphooxymethyl)pyrimidine + CO + 5'-deoxyadenosine + formate + L-methionine + 3 H(+) [RHEA:24840]
Member: thiazole synthase (EC 2.8.1.10). Genes: thiG (DW352_24100, A0A346A2D6)
  [ThiS sulfur-carrier protein]-C-terminal-Gly-aminoethanethioate + 2-iminoacetate + 1-deoxy-D-xylulose 5-phosphate = [ThiS sulfur-carrier protein]-C-terminal Gly-Gly + 2-[(2R,5Z)-2-carboxy-4-methylthiazol-5(2H)-ylidene]ethyl phosphate + 2 H2O + H(+) [RHEA:26297]
Other members. Genes: thiD (DW352_00295, A0A345ZQ96)

Pathway: thiamine diphosphate biosynthesis (cofactor biosynthesis) in Pseudolabrys taiwanensis.
